Valine, leucine and isoleucine degradation in Leishmania mexicana (strain MHOM/GT/2001/U1103)
Subsystem of Path2Models BMID000000142784, a genome-scale metabolic model of Leishmania mexicana (strain MHOM/GT/2001/U1103). It holds 28 reactions and 29 genes.
The model assigns no subsystems; reactions are grouped by the KEGG pathway of their KEGG reaction, so a group may be only a fragment of its pathway. Arrows are two-way because the pipeline did not curate directions.

reaction | equation | compartment | EC | gene rule | PMID
MNXR3946_i: succinyl-CoA:acetoacetate CoA-transferase | acetoacetate + succinyl-CoA(5-) ⇌ acetoacetyl-CoA(4-) + succinate(2-) | intracellular | 2.8.3.5 | LMXM_29_1930 or LMXM_29_1940 or LMXM_32_2340 | -
MNXR35990_i: 3-Methylcrotonoyl-CoA:carbon-dioxide ligase (ADP-forming) | H(+) + ADP + phosphate + 3-methylglutaconyl-CoA ⇌ ATP + 3-methylbut-2-enoyl-CoA + bicarbonate | intracellular | 6.4.1.4 | LMXM_11_0590 or LMXM_30_3130 | -
MNXR4384_i: Propanoyl-CoA:carbon-dioxide ligase (ADP-forming) | H(+) + (S)-methylmalonyl-CoA(5-) + ADP + phosphate ⇌ ATP + bicarbonate + propionyl-CoA(4-) | intracellular | 6.4.1.3 | LMXM_01_0050 or LMXM_28_0490 | -
MNXR5605_i: 3-Hydroxyisopentyl-CoA hydro-lyase | H2O + 3-methylbut-2-enoyl-CoA ⇌ 3-hydroxyisovaleryl-CoA | intracellular | 4.2.1.17 | LMXM_08_29_2310 | -
MNXR54968_i: 3-methylbutanoyl-CoA:(acceptor) 2,3-oxidoreductase | H(+) + isovaleryl-CoA + FAD ⇌ H(+) + FADH2 + 3-methylbut-2-enoyl-CoA | intracellular | 1.3.8.4, 1.3.8.7, 1.3.99.10, 1.3.99.3 | LMXM_27_0930 or LMXM_06_0880 | -
MNXR1873_i: (2S,3S)-3-Hydroxy-2-methylbutanoyl-CoA hydro-liase | H2O + 2-methylbut-2-enoyl-CoA ⇌ (2S,3S)-3-hydroxy-2-methylbutanoyl-CoA(4-) | intracellular | 4.2.1.17 | LMXM_08_29_2310 | -
MNXR60443_i: R07599 | 2 H(+) + 3-methyl-2-oxobutanoate + Thiamine diphosphate ⇌ CO(2) + 2-Methyl-1-hydroxypropyl-TPP | intracellular | 1.2.4.4 | LMXM_21_1430 or LMXM_34_0050 | -
MNXR60444_i: R07600 | H(+) + [Dihydrolipoyllysine-residue (2-methylpropanoyl)transferase] S-(2-methylpropanoyl)dihydrolipoyllysine + Thiamine diphosphate ⇌ 2-Methyl-1-hydroxypropyl-TPP + Enzyme N6-(lipoyl)lysine | intracellular | 1.2.4.4 | LMXM_21_1430 or LMXM_34_0050 | -
MNXR60456_i: enzyme N6-(dihydrolipoyl)lysine:NAD+ oxidoreductase | H(+) + NADH(2-) + Enzyme N6-(lipoyl)lysine ⇌ dihydrolipoylprotein + NAD(+) | intracellular | 1.8.1.4 | LMXM_08_29_1830 or LMXM_30_2640 or LMXM_30_2650 or LMXM_31_3310 or LMXM_27_0880 or LMXM_28_2420 or LMXM_36_3470 or LMXM_05_0180 or LMXM_21_1430 or LMXM_34_0050 or LMXM_18_1380 or LMXM_21_0550 or LMXM_25_1710 or LMXM_36_2660 | -
MNXR59455_i: (S)-2-methylbutanoyl-CoA:enzyme N6-(dihydrolipoyl)lysine S-(2-methylbutanoyl)transferase | dihydrolipoylprotein + 2-methylbutanoyl-CoA ⇌ CoA + [Dihydrolipoyllysine-residue (2-methylpropanoyl)transferase] S-(2-methylbutanoyl)dihydrolipoyllysine | intracellular | 2.3.1.168 | LMXM_05_0180 or LMXM_08_29_1830 or LMXM_21_1430 or LMXM_30_2640 or LMXM_30_2650 or LMXM_31_3310 or LMXM_34_0050 | -
MNXR60448_i: R07604 | H(+) + [Dihydrolipoyllysine-residue (2-methylpropanoyl)transferase] S-(2-methylbutanoyl)dihydrolipoyllysine + Thiamine diphosphate ⇌ 2-Methyl-1-hydroxybutyl-TPP + Enzyme N6-(lipoyl)lysine | intracellular | 1.2.4.4 | LMXM_21_1430 or LMXM_34_0050 or LMXM_05_0180 or LMXM_08_29_1830 or LMXM_30_2640 or LMXM_30_2650 or LMXM_31_3310 | -
MNXR60447_i: R07603 | 2 H(+) + (S)-3-methyl-2-oxovalerate + Thiamine diphosphate ⇌ CO(2) + 2-Methyl-1-hydroxybutyl-TPP | intracellular | 1.2.4.4 | LMXM_21_1430 or LMXM_34_0050 or LMXM_05_0180 or LMXM_08_29_1830 or LMXM_30_2640 or LMXM_30_2650 or LMXM_31_3310 | -
MNXR60445_i: R07601 | 2 H(+) + 4-methyl-2-oxopentanoate + Thiamine diphosphate ⇌ CO(2) + 3-Methyl-1-hydroxybutyl-TPP | intracellular | 1.2.4.4 | LMXM_21_1430 or LMXM_34_0050 | -
MNXR60446_i: R07602 | H(+) + [Dihydrolipoyllysine-residue (2-methylpropanoyl)transferase] S-(3-methylbutanoyl)dihydrolipoyllysine + Thiamine diphosphate ⇌ 3-Methyl-1-hydroxybutyl-TPP + Enzyme N6-(lipoyl)lysine | intracellular | 1.2.4.4 | LMXM_21_1430 or LMXM_34_0050 | -
MNXR15106_i: 2-methylpropanoyl-CoA:enzyme N6-(dihydrolipoyl)lysine S-(2-methylpropanoyl)transferase | dihydrolipoylprotein + isobutyryl-CoA ⇌ CoA + [Dihydrolipoyllysine-residue (2-methylpropanoyl)transferase] S-(2-methylpropanoyl)dihydrolipoyllysine | intracellular | 2.3.1.168 | LMXM_05_0180 | -
MNXR15557_i: 3-methylbutanoyl-CoA:enzyme N6-(dihydrolipoyl)lysine S-(3-methylbutanoyl)transferase | dihydrolipoylprotein + isovaleryl-CoA ⇌ CoA + [Dihydrolipoyllysine-residue (2-methylpropanoyl)transferase] S-(3-methylbutanoyl)dihydrolipoyllysine | intracellular | 2.3.1.168 | LMXM_05_0180 | -
MNXR5732_i: L-leucine:NAD+ oxidoreductase (deaminating) | H(+) + NADH(2-) + NH4(+) + 4-methyl-2-oxopentanoate ⇌ L-leucine zwitterion + H2O + NAD(+) | intracellular | 1.4.1.9 | LMXM_27_2030 or LMXM_27_2031 | -
MNXR31792_i: L-Leucine:2-oxoglutarate aminotransferase | 4-methyl-2-oxopentanoate + L-glutamate ⇌ L-leucine zwitterion + 2-oxoglutarate | intracellular | 2.6.1.42, 2.6.1.6, 2.6.1.67 | LMXM_27_2030 or LMXM_27_2031 | -
MNXR32586_i: L-Valine:2-oxoglutarate aminotransferase | 3-methyl-2-oxobutanoate + L-glutamate ⇌ L-valine zwitterion + 2-oxoglutarate | intracellular | 2.6.1.42, 2.6.1.6 | LMXM_27_2030 or LMXM_27_2031 | -
MNXR31743_i: L-Isoleucine:2-oxoglutarate aminotransferase | 2-oxoglutarate + L-isoleucine zwitterion ⇌ (S)-3-methyl-2-oxovalerate + L-glutamate | intracellular | 2.6.1.42, 2.6.1.67 | LMXM_27_2030 or LMXM_27_2031 | -
MNXR5949_i: L-Isoleucine:oxygen oxidoreductase (deaminating) | H2O + L-isoleucine zwitterion + dioxygen ⇌ NH4(+) + hydrogen peroxide + (S)-3-methyl-2-oxovalerate | intracellular | 1.4.3.2 | LMXM_27_2030 or LMXM_27_2031 | -
MNXR14818_i: L-Valine:NAD+ oxidoreductase(deaminating) | H(+) + NADH(2-) + NH4(+) + 3-methyl-2-oxobutanoate ⇌ L-valine zwitterion + H2O + NAD(+) | intracellular | 1.4.1.23, 1.4.1.9 | LMXM_27_2030 or LMXM_27_2031 | -
MNXR3604_i: (R)-Methylmalonyl-CoA CoA-carbonylmutase | succinyl-CoA(5-) ⇌ (R)-methylmalonyl-CoA(5-) | intracellular | 5.4.99.2 | LMXM_27_0300 | -
MNXR3601_i: Methylmalonyl-CoA epimerase | (R)-methylmalonyl-CoA(5-) ⇌ (S)-methylmalonyl-CoA(5-) | intracellular | 5.1.99.1 | LMXM_26_0020 | -
MNXR32870_i: (S)-3-Hydroxyisobutyryl-CoA hydro-lyase | H2O + methacrylyl-CoA ⇌ (S)-3-hydroxyisobutyryl-CoA | intracellular | 4.2.1.17 | LMXM_08_29_2310 | -
MNXR32754_i: (S)-3-Hydroxyisobutyryl-CoA hydrolase | H2O + (S)-3-hydroxyisobutyryl-CoA ⇌ H(+) + CoA + 3-hydroxy-2-isobutyrate | intracellular | 3.1.2.4 | LMXM_31_3680 | -
MNXR59384_i: 2-methylpropanoyl-CoA:(acceptor) 2,3-oxidoreductase | AH2 + methacrylyl-CoA ⇌ isobutyryl-CoA + an oxidized electron acceptor | intracellular | 1.3.8.1, 1.3.8.7, 1.3.99.-, 1.3.99.12 | LMXM_06_0880 | -
MNXR57763_i: (S)-2-methylbutanoyl-CoA:acceptor 2,3-oxidoreductase | AH2 + 2-methylbut-2-enoyl-CoA ⇌ 2-methylbutanoyl-CoA + an oxidized electron acceptor | intracellular | 1.3.8.1, 1.3.8.7, 1.3.99.12, 1.3.99.2, 1.3.99.3 | LMXM_06_0880 | -

Genes: LMXM_08_29_1830, LMXM_30_2640, LMXM_30_2650, LMXM_31_3310, LMXM_27_0880, LMXM_28_2420, LMXM_36_3470, LMXM_05_0180, LMXM_21_1430, LMXM_34_0050, LMXM_18_1380, LMXM_21_0550, LMXM_25_1710, LMXM_36_2660, LMXM_29_1930, LMXM_29_1940, LMXM_32_2340, LMXM_11_0590, LMXM_30_3130, LMXM_08_29_2310, LMXM_27_0930, LMXM_06_0880, LMXM_27_2030, LMXM_27_2031, LMXM_27_0300, LMXM_26_0020, LMXM_01_0050, LMXM_28_0490, LMXM_31_3680